Pathway: Pyrimidine metabolism - Pseudomonas phytophila
KEGG pathway ppao00240
Organism: Pseudomonas phytophila (Prokaryotes > Bacteria > other Gammaproteobacteria > Pseudomonas)
The steps and any description are KEGG's general ones. This genome's genes are matched to them by orthology.
Class: Metabolism > Nucleotide metabolism

## Pyrimidine deoxyribonucleotide biosynthesis, UDP => dTTP (module M00938, complete in this genome)
1) UDP => dUDP. dUDP + Thioredoxin disulfide + H2O <=> Thioredoxin + UDP (R02018, EC 1.17.4.1). Catalysed by ribonucleoside-diphosphate reductase alpha chain: K3169_22545; ribonucleoside-diphosphate reductase beta chain: K3169_22590.
2) dUDP <=> dUTP. ATP + dUDP <=> ADP + dUTP (R02331, EC 2.7.4.6). Catalysed by nucleoside-diphosphate kinase: ndk (K3169_07410).
3) dUTP => dUMP. dUTP + H2O <=> dUMP + Diphosphate (R02100, EC 3.6.1.23). Catalysed by dUTP diphosphatase: dut (K3169_00765).
4) dUMP => dTMP. dUMP + 5,10-Methylenetetrahydrofolate <=> Dihydrofolate + dTMP (R02101, EC 2.1.1.45). Catalysed by thymidylate synthase: K3169_02320.
5) dTMP => dTDP. ATP + dTMP <=> ADP + dTDP (R02094, EC 2.7.4.9). Catalysed by dTMP kinase: tmk (K3169_09260).
6) dTDP <=> dTTP. ATP + dTDP <=> ADP + dTTP (R02093, EC 2.7.4.6). Catalysed by nucleoside-diphosphate kinase: ndk.

## Pyrimidine ribonucleotide biosynthesis, UMP => UDP/UTP,CDP/CTP (module M00052, complete in this genome)
1) UMP <=> UDP. ATP + UMP <=> ADP + UDP (R00158, EC 2.7.4.22). Catalysed by uridylate kinase: pyrH (K3169_08000).
2) UDP <=> UTP. ATP + UDP <=> ADP + UTP (R00156, EC 2.7.4.6). Catalysed by nucleoside-diphosphate kinase: ndk.
3) UTP => CTP. ATP + UTP + Ammonia <=> ADP + Orthophosphate + CTP (R00571, EC 6.3.4.2). Catalysed by CTP synthase: K3169_08080. Alternatively: ATP + UTP + L-Glutamine + H2O <=> ADP + Orthophosphate + CTP + L-Glutamate (R00573, EC 6.3.4.2). Catalysed by CTP synthase: K3169_08080.
4) CTP <=> CDP. ATP + CDP <=> ADP + CTP (R00570, EC 2.7.4.6). Catalysed by nucleoside-diphosphate kinase: ndk.

## Deoxyribonucleotide biosynthesis, ADP/GDP/CDP/UDP => dATP/dGTP/dCTP/dUTP (module M00053, complete in this genome)
1) ADP => dADP. dADP + Thioredoxin disulfide + H2O <=> Thioredoxin + ADP (R02017, EC 1.17.4.1). Catalysed by ribonucleoside-diphosphate reductase alpha chain: K3169_22545; ribonucleoside-diphosphate reductase beta chain: K3169_22590.
2) dADP => dATP. ATP + dADP <=> ADP + dATP (R01137, EC 2.7.4.6). Catalysed by nucleoside-diphosphate kinase: ndk.
3) New starting compound: GDP => dGDP. dGDP + Thioredoxin disulfide + H2O <=> GDP + Thioredoxin (R02019, EC 1.17.4.1). Catalysed by ribonucleoside-diphosphate reductase alpha chain: K3169_22545; ribonucleoside-diphosphate reductase beta chain: K3169_22590.
4) dGDP => dGTP. ATP + dGDP <=> ADP + dGTP (R01857, EC 2.7.4.6). Catalysed by nucleoside-diphosphate kinase: ndk.
5) New starting compound: CDP => dCDP. dCDP + Thioredoxin disulfide + H2O <=> Thioredoxin + CDP (R02024, EC 1.17.4.1). Catalysed by ribonucleoside-diphosphate reductase alpha chain: K3169_22545; ribonucleoside-diphosphate reductase beta chain: K3169_22590.
6) dCDP <=> dCTP. ATP + dCDP <=> ADP + dCTP (R02326, EC 2.7.4.6). Catalysed by nucleoside-diphosphate kinase: ndk.
7) New starting compound: UDP => dUDP. Reaction R02018 (K3169_22545, K3169_22590), as in step 1 of module M00938.
8) dUDP <=> dUTP. Reaction R02331 (ndk), as in step 2 of module M00938.

## Pyrimidine degradation, uracil => 3-hydroxypropanoate (module M00939, complete in this genome)
1) Uracil => (Z)-3-Ureidoacrylate peracid. Uracil + Reduced FMN + Oxygen <=> (Z)-3-Ureidoacrylate peracid + FMN (R09936, EC 1.14.99.46). Catalysed by pyrimidine oxygenase: rutA (K3169_19075); flavin reductase: rutF (K3169_19095).
2) (Z)-3-Ureidoacrylate peracid => (Z)-3-Peroxyaminoacrylate. (Z)-3-Ureidoacrylate peracid + H2O <=> (Z)-3-Peroxyaminoacrylate + Carbamate (R09947, EC 3.5.1.110). Catalysed by ureidoacrylate peracid hydrolase: rutB (K3169_19080).
3) (Z)-3-Peroxyaminoacrylate <=> Aminoacrylate (R09982). Catalysed by aminoacrylate peracid reductase: rutC (K3169_19085).
4) Aminoacrylate => 3-Oxopropanoate. Aminoacrylate + H2O <=> 3-Oxopropanoate + Ammonia (R09983, EC 3.5.1.-). Catalysed by aminoacrylate hydrolase: rutD (K3169_19090).
5) 3-Oxopropanoate => 3-Hydroxypropanoate. 3-Hydroxypropanoate + NADP+ <=> 3-Oxopropanoate + NADPH + H+ (R09289, EC 1.1.1.-). Catalysed by 3-hydroxy acid dehydrogenase / malonic semialdehyde reductase: K3169_03865.

## De novo pyrimidine biosynthesis, glutamine (+ PRPP) => UMP (module M00051, partly present)
1) L-Glutamine => Carbamoyl phosphate. 2 ATP + L-Glutamine + HCO3- + H2O <=> 2 ADP + Orthophosphate + L-Glutamate + Carbamoyl phosphate (R00575, EC 6.3.5.5). Catalysed by carbamoyl-phosphate synthase large subunit: carB (K3169_25295); carbamoyl-phosphate synthase small subunit: carA (K3169_25305).
2) Carbamoyl phosphate => N-Carbamoyl-L-aspartate. Carbamoyl phosphate + L-Aspartate <=> Orthophosphate + N-Carbamoyl-L-aspartate (R01397, EC 2.1.3.2). Catalysed by aspartate carbamoyltransferase catalytic subunit: K3169_27870.
3) N-Carbamoyl-L-aspartate <=> (S)-Dihydroorotate. (S)-Dihydroorotate + H2O <=> N-Carbamoyl-L-aspartate (R01993, EC 3.5.2.3). Catalysed by dihydroorotase: pyrC (K3169_23330), K3169_27875.
4) (S)-Dihydroorotate <=> Orotate. (S)-Dihydroorotate + Quinone <=> Orotate + Hydroquinone (R01868, EC 1.3.5.2). Catalysed by dihydroorotate dehydrogenase: K3169_12420.
5) Orotate + 5-Phospho-alpha-D-ribose 1-diphosphate <=> Orotidine 5'-phosphate. Orotidine 5'-phosphate + Diphosphate <=> Orotate + 5-Phospho-alpha-D-ribose 1-diphosphate (R01870, EC 2.4.2.10). Catalysed by orotate phosphoribosyltransferase: pyrE (K3169_00785).
6) Orotidine 5'-phosphate => UMP. Orotidine 5'-phosphate <=> UMP + CO2 (R00965, EC 4.1.1.23). Catalysed by orotidine-5'-phosphate decarboxylase: pyrF (K3169_09990).

## Pyrimidine degradation, uracil => beta-alanine, thymine => 3-aminoisobutanoate (module M00046, partly present)
1) Uracil <=> 5,6-Dihydrouracil. Reaction R00978 or R00977. No gene is listed for this step.
2) 5,6-Dihydrouracil <=> 3-Ureidopropionate. 5,6-Dihydrouracil + H2O <=> 3-Ureidopropionate (R02269, EC 3.5.2.2). Catalysed by dihydropyrimidinase: hydA (K3169_01780).
3) 3-Ureidopropionate => beta-Alanine. 3-Ureidopropionate + H2O <=> beta-Alanine + CO2 + Ammonia (R00905, EC 3.5.1.6). Catalysed by beta-ureidopropionase / N-carbamoyl-L-amino-acid hydrolase: K3169_14770, K3169_16715.
4) New starting compound: Thymine <=> (R)-5,6-Dihydrothymine. Reaction R01415 or R11026. No gene is listed for this step.
5) (R)-5,6-Dihydrothymine <=> (R)-3-Ureidoisobutyrate. (R)-5,6-Dihydrothymine + H2O <=> (R)-3-Ureidoisobutyrate (R03055, EC 3.5.2.2). Catalysed by dihydropyrimidinase: hydA.
6) (R)-3-Ureidoisobutyrate => (R)-3-Amino-2-methylpropanoate. (R)-3-Ureidoisobutyrate + H2O <=> (R)-3-Amino-2-methylpropanoate + CO2 + Ammonia (R04666, EC 3.5.1.6). Catalysed by beta-ureidopropionase / N-carbamoyl-L-amino-acid hydrolase: K3169_14770, K3169_16715.

## Further reactions
* Uracil => UMP. UMP + Diphosphate <=> Uracil + 5-Phospho-alpha-D-ribose 1-diphosphate (R00966, EC 2.4.2.9). Catalysed by uracil phosphoribosyltransferase: upp (K3169_24115); pyrimidine operon attenuation protein / uracil phosphoribosyltransferase: pyrR (K3169_27865).
* UMP => Uridine. UMP + H2O <=> Uridine + Orthophosphate (R00963, EC 3.1.3.5). Catalysed by 5'-nucleotidase: K3169_19550; 5'/3'-nucleotidase: surE (K3169_08130).
* UMP => Uracil. UMP + H2O <=> Uracil + D-Ribose 5-phosphate (R12955, EC 3.2.2.10). Catalysed by pyrimidine/purine-5'-nucleotide nucleosidase: ppnN (K3169_16935).
* Uridine <=> Uracil. Uridine + Orthophosphate <=> Uracil + alpha-D-Ribose 1-phosphate (R01876, EC 2.4.2.2). Catalysed by purine/pyrimidine-nucleoside phosphorylase: K3169_09965.
* dUMP => dUDP. ATP + dUMP <=> ADP + dUDP (R02098, EC 2.7.4.9). Catalysed by dTMP kinase: tmk.
* dUMP => Deoxyuridine. dUMP + H2O <=> Deoxyuridine + Orthophosphate (R02102, EC 3.1.3.5). Catalysed by 5'-nucleotidase: K3169_19550; 5'/3'-nucleotidase: surE.
* dTMP => Thymidine. dTMP + H2O <=> Thymidine + Orthophosphate (R01569, EC 3.1.3.5). Catalysed by 5'-nucleotidase: K3169_19550; 5'/3'-nucleotidase: surE.
* dTMP => Thymine. dTMP + H2O <=> Thymine + 2-Deoxy-D-ribose 1-phosphate (R12956, EC 3.2.2.10). Catalysed by pyrimidine/purine-5'-nucleotide nucleosidase: ppnN.
* Thymidine <=> Thymine + 2-Deoxy-D-ribose 1-phosphate. Thymidine + Orthophosphate <=> Thymine + 2-Deoxy-D-ribose 1-phosphate (R01570, EC 2.4.2.2). Catalysed by purine/pyrimidine-nucleoside phosphorylase: K3169_09965.
* dTTP => dTMP. dTTP + H2O <=> dTMP + Diphosphate (R11323, EC 3.6.1.9, 3.6.1.-). Catalysed by nucleoside triphosphate diphosphatase: mazG (K3169_22425); nucleoside triphosphate pyrophosphatase: K3169_05300.
* Ureidoacrylate => Aminoacrylate + Carbamate. Ureidoacrylate + H2O <=> Aminoacrylate + Carbamate (R09980, EC 3.5.1.110). Catalysed by ureidoacrylate peracid hydrolase: rutB.
* UTP => UMP. UTP + H2O <=> UMP + Diphosphate (R00662, EC 3.6.1.9, 3.6.1.-). Catalysed by nucleoside triphosphate diphosphatase: mazG; nucleoside triphosphate pyrophosphatase: K3169_05300; UTP pyrophosphatase: K3169_03140.
* CTP => CMP. CTP + H2O <=> CMP + Diphosphate (R00515, EC 3.6.1.9, 3.6.1.-). Catalysed by nucleoside triphosphate diphosphatase: mazG; nucleoside triphosphate pyrophosphatase: K3169_05300.
* CMP => Cytosine. CMP + H2O <=> Cytosine + D-Ribose 5-phosphate (R00510, EC 3.2.2.10). Catalysed by pyrimidine/purine-5'-nucleotide nucleosidase: ppnN.
* Cytosine => Uracil. Cytosine + H2O <=> Uracil + Ammonia (R00974, EC 3.5.4.1). Catalysed by cytosine/creatinine deaminase: K3169_13020, codA (K3169_28405); cytosine/creatinine deaminase: K3169_22845.
* Cytosine <=> Cytidine. Cytidine + Orthophosphate <=> Cytosine + alpha-D-Ribose 1-phosphate (R02296, EC 2.4.2.2). Catalysed by purine/pyrimidine-nucleoside phosphorylase: K3169_09965.
* CMP => Cytidine. CMP + H2O <=> Cytidine + Orthophosphate (R00511, EC 3.1.3.5). Catalysed by 5'-nucleotidase: K3169_19550; 5'/3'-nucleotidase: surE.
* CMP <=> CDP. ATP + CMP <=> ADP + CDP (R00512, EC 2.7.4.25). Catalysed by CMP/dCMP kinase: cmk (K3169_22150).
* dCMP => Deoxycytidine. dCMP + H2O <=> Deoxycytidine + Orthophosphate (R01664, EC 3.1.3.5). Catalysed by 5'-nucleotidase: K3169_19550; 5'/3'-nucleotidase: surE.
* dCMP <=> dCDP. ATP + dCMP <=> ADP + dCDP (R01665, EC 2.7.4.25). Catalysed by CMP/dCMP kinase: cmk.
* 2'-Deoxy-5-hydroxymethylcytidine-5'-diphosphate => 2'-Deoxy-5-hydroxymethylcytidine-5'-triphosphate. 2'-Deoxy-5-hydroxymethylcytidine-5'-diphosphate + ATP <=> 2'-Deoxy-5-hydroxymethylcytidine-5'-triphosphate + ADP (R00139, EC 2.7.4.6). Catalysed by nucleoside-diphosphate kinase: ndk.
* dCTP => dUTP. dCTP + H2O <=> dUTP + Ammonia (R02325, EC 3.5.4.13). Catalysed by dCTP deaminase: dcd (K3169_23270).
* 5-Methylcytosine => Thymine. 5-Methylcytosine + H2O <=> Thymine + Ammonia (R01411, EC 3.5.4.1). Catalysed by cytosine/creatinine deaminase: K3169_13020, codA; cytosine/creatinine deaminase: K3169_22845.
* 3'-UMP => Uridine. 3'-UMP + H2O <=> Uridine + Orthophosphate (R01877, EC 3.1.3.6). Catalysed by 5'/3'-nucleotidase: surE.
* 3'-CMP => Cytidine. 3'-CMP + H2O <=> Cytidine + Orthophosphate (R02370, EC 3.1.3.6). Catalysed by 5'/3'-nucleotidase: surE.

## Modules complete in this genome
* Pyrimidine ribonucleotide biosynthesis, UMP => UDP/UTP,CDP/CTP (M00052)
* Deoxyribonucleotide biosynthesis, ADP/GDP/CDP/UDP => dATP/dGTP/dCTP/dUTP (M00053)
* Pyrimidine deoxyribonucleotide biosynthesis, UDP => dTTP (M00938)
* Pyrimidine degradation, uracil => 3-hydroxypropanoate (M00939)
